L-histidine biosynthesis in Aspergillus sclerotioniger CBS 115572

Class: Amino-acid biosynthesis. Proteins placed by automatic annotation (unreviewed entries).

Sub-pathway: L-histidine from 5-phospho-alpha-D-ribose 1-diphosphate
Step 1 of 9: ATP phosphoribosyltransferase (EC 2.4.2.17). Genes: BO94DRAFT_626837 (A0A317VW68)
  1-(5-phospho-beta-D-ribosyl)-ATP + diphosphate = 5-phospho-alpha-D-ribose 1-diphosphate + ATP [RHEA:18473]
Step 3 of 9: phosphoribosyl-AMP cyclohydrolase (EC 3.5.4.19); phosphoribosyl-ATP diphosphatase (EC 3.6.1.31); histidinol dehydrogenase (EC 1.1.1.23). Genes: BO94DRAFT_515487 (A0A317WTP5)
  1-(5-phospho-beta-D-ribosyl)-5'-AMP + H2O = 1-(5-phospho-beta-D-ribosyl)-5-[(5-phospho-beta-D-ribosylamino)methylideneamino]imidazole-4-carboxamide [RHEA:20049]
  1-(5-phospho-beta-D-ribosyl)-ATP + H2O = 1-(5-phospho-beta-D-ribosyl)-5'-AMP + diphosphate + H(+) [RHEA:22828]
  L-histidinol + 2 NAD(+) + H2O = L-histidine + 2 NADH + 3 H(+) [RHEA:20641]
Step 4 of 9: 1-(5-phosphoribosyl)-5-[(5-phosphoribosylamino)methylideneamino]imidazole-4-carboxamide isomerase (EC 5.3.1.16). Genes: BO94DRAFT_535862 (A0A317WH91)
  1-(5-phospho-beta-D-ribosyl)-5-[(5-phospho-beta-D-ribosylamino)methylideneamino]imidazole-4-carboxamide = 5-[(5-phospho-1-deoxy-D-ribulos-1-ylimino)methylamino]-1-(5-phospho-beta-D-ribosyl)imidazole-4-carboxamide [RHEA:15469]
Step 5 of 9: imidazole glycerol-phosphate synthase (EC 4.3.2.10); glutaminase (EC 3.5.1.2). Genes: BO94DRAFT_477812 (A0A317V4F4)
  5-[(5-phospho-1-deoxy-D-ribulos-1-ylimino)methylamino]-1-(5-phospho-beta-D-ribosyl)imidazole-4-carboxamide + L-glutamine = D-erythro-1-(imidazol-4-yl)glycerol 3-phosphate + 5-amino-1-(5-phospho-beta-D-ribosyl)imidazole-4-carboxamide + L-glutamate + H(+) [RHEA:24793]
  L-glutamine + H2O = L-glutamate + NH4(+) [RHEA:15889]
Step 6 of 9: imidazoleglycerol-phosphate dehydratase (EC 4.2.1.19). Genes: BO94DRAFT_539512 (A0A317VF23)
  D-erythro-1-(imidazol-4-yl)glycerol 3-phosphate = 3-(imidazol-4-yl)-2-oxopropyl phosphate + H2O [RHEA:11040]
Step 8 of 9: histidinol-phosphatase (EC 3.1.3.15). Genes: BO94DRAFT_504199 (A0A317UZQ5)
  L-histidinol phosphate + H2O = L-histidinol + phosphate [RHEA:14465]
Step 9 of 9: histidinol dehydrogenase (EC 1.1.1.23). Genes: BO94DRAFT_459249 (A0A317XCU9)
  L-histidinol + 2 NAD(+) + H2O = L-histidine + 2 NADH + 3 H(+) [RHEA:20641]
